Ribosome - Pontimonas salivibrio
KEGG pathway psai03010
Organism: Pontimonas salivibrio (Prokaryotes > Bacteria > Actinomycetota > Pontimonas)
Projected from a reference pathway through KEGG orthologs, so not all of it need apply to this organism.
Only part of this genome's gene assignments is listed here.
Class: Genetic Information Processing > Translation

Genes:
C3B54_11320: large subunit ribosomal protein L16 [K02878]
C3B54_111210: large subunit ribosomal protein L20 [K02887]
C3B54_11318: large subunit ribosomal protein L22 [K02890]
C3B54_11315: large subunit ribosomal protein L23 [K02892]
C3B54_11510: large subunit ribosomal protein L25 / Ctc stress response protein [K02897]
C3B54_11766: large subunit ribosomal protein L27 [K02899]
C3B54_11330: large subunit ribosomal protein L30 [K02907]
C3B54_111035: large subunit ribosomal protein L31 [K02909]
C3B54_11582: large subunit ribosomal protein L32 [K02911]
C3B54_11181: large subunit ribosomal protein L33 [K02913]
C3B54_111211: large subunit ribosomal protein L35 [K02916]
C3B54_11322: small subunit ribosomal protein S17 [K02961]
C3B54_11317: small subunit ribosomal protein S19 [K02965]
